One subsystem of EMBL GEMs Pseudomonas citronellolis SJTE 3, a genome-scale metabolic model of Pseudomonas citronellolis SJTE 3: 98 reactions and 104 genes.
The model file names no subsystems; reactions are grouped by the subsystem or pathway that their identifiers have in BiGG, VMH, KEGG or MetaCyc, so a group may be only a fragment of its pathway.

- H+ + NADH + 2-Dehydro-D-gluconate -> D-Gluconate + NAD+ in the cytosol. 2-dehydro-D-gluconate reductase (NADH), encoded by WP_043271648.1.
- 5-Dehydro-D-gluconate + H+ + NADPH <-> D-Gluconate + NADP+ in the cytosol. 5-dehydro-D-gluconate reductase (EC 1.1.1.69), encoded by WP_064584845.1.
- ATP + D-Gluconate -> 6-Phospho-D-gluconate + ADP + H+ in the cytosol. Gluconokinase (EC 2.7.1.12), encoded by WP_024128099.1.
- H+ + NADPH + 2-Dehydro-D-gluconate -> D-Gluconate + NADP+ in the cytosol. 2-dehydro-D-gluconate reductase (NADPH) (EC 1.1.1.215), encoded by WP_043271648.1.
- H2O + 2-Hydroxyhepta-2-4-dienedioate -> 2,4-Dihydroxyhept-2-enedioate in the cytosol. 2hh24dd hydratase, encoded by WP_009621671.1.
- 2,4-Dihydroxyhept-2-enedioate -> Pyruvate + Succinic semialdehyde in the cytosol. 2,4-dihydroxyhept-2-ene-1,7-dioic acid aldolase (EC 4.1.2.52), encoded by hpaI.
- Methylisocitrate <-> Pyruvate + Succinate in the cytosol. Methylisocitrate lyase (EC 4.1.3.30), encoded by PcP3B5_RS27305 or WP_009615988.1.
- Succinyl-CoA + 3-Methylbutanoic acid <-> Succinate + Isovaleryl-CoA in the cytosol. 3-oxoacid CoA-transferase (Succinyl-CoA: 3-methylbutanoate), encoded by WP_099049144.1.
- 4-Methyl-2-oxopentanoate + CoA + Ferredoxin (oxidized form 4:2) <-> CO2 + H+ + Isovaleryl-CoA + Ferredoxin (reduced form 4:2) in the cytosol. 4-methyl-2-oxopentaoate dehydrogenase (ferredoxin), no gene assigned.
- 2-Oxobutanoate + CoA + Ferredoxin (oxidized form 4:2) <-> CO2 + H+ + Propanoyl-CoA + Ferredoxin (reduced form 4:2) in the cytosol. Pyruvate synthase, no gene assigned.
- 3-Methyl-2-oxobutanoate + CoA + Ferredoxin (oxidized form 4:2) <-> CO2 + H+ + Isobutyryl-CoA + Ferredoxin (reduced form 4:2) in the cytosol. 3-methyl-2-oxobutanoate dehydrogenase (ferredoxin), no gene assigned.
- (S)-3-Methyl-2-oxopentanoate + CoA + Ferredoxin (oxidized form 4:2) <-> CO2 + H+ + 2-Methylbutanoyl-CoA + Ferredoxin (reduced form 4:2) in the cytosol. 3-methyl-2-oxopentanoate dehydrogenase (ferredoxin), no gene assigned.
- H2O + Oxaloacetate + Propanoyl-CoA -> 2-Methylcitrate + CoA + H+ in the cytosol. 2-methylcitrate synthase (EC 2.3.3.5), encoded by WP_043273202.1.
- 2-Methylcitrate -> Cis-2-Methylaconitate + H2O in the cytosol. 2-methylcitrate dehydratase (EC 4.2.1.79), encoded by WP_064584268.1.
- Cis-2-Methylaconitate + H2O <-> Methylisocitrate in the cytosol. 2-methylisocitrate dehydratase (EC 4.2.1.99), encoded by WP_064584266.1.
- Propanoyl-CoA + Succinate -> Propionate (n-C3:0) + Succinyl-CoA in the cytosol. Propanoyl-CoA: succinate CoA-transferase (EC 2.8.3.1), encoded by WP_064581585.1.
- ATP + CoA + Propionate (n-C3:0) -> ADP + Phosphate + Propanoyl-CoA in the cytosol. Acetate-CoA ligase (ADP-forming) (EC 6.2.1.13), encoded by WP_064583304.1.
- Succinyl-CoA -> (R)-Methylmalonyl-CoA in the cytosol. Methylmalonyl-CoA mutase (EC 5.4.99.2), encoded by WP_009623190.1.
- (R)-Methylmalonyl-CoA <-> (S)-Methylmalonyl-CoA in the cytosol. Methylmalonyl-CoA epimerase (EC 5.1.99.1), encoded by WP_064582259.1.
- 3-hydroxycinnamic acid + H+ + NADH + O2 -> 2,3-dihydroxicinnamic acid + H2O + NAD+ in the cytosol. 3-hydroxycinnamate hydroxylase (EC 1.14.13.127), encoded by WP_064583244.1.
- 2,3-dihydroxicinnamic acid + O2 -> H+ + 2-hydroxy-6-ketononatrienedioate in the cytosol. 2,3-dihydroxycinnamate 1,2-dioxygenase (EC 1.13.11.16), encoded by WP_064583243.1.
- H2O + 2-hydroxy-6-ketononatrienedioate -> Fumarate + H+ + 2-Oxopent-4-enoate in the cytosol. 2-hydroxy-6-ketononotrienedioate hydrolase (EC 3.7.1.14), encoded by WP_064583242.1.
- H2O + 2-Oxopent-4-enoate -> 4-Hydroxy-2-oxopentanoate in the cytosol. 2-oxopent-4-enoate hydratase (EC 4.2.1.80), encoded by WP_009397181.1 or WP_009621671.1 or WP_064583241.1 or WP_064585080.1.
- 4-Hydroxy-2-oxopentanoate -> Acetaldehyde + Pyruvate in the cytosol. 4-hydroxy-2-oxopentanoate aldolase (EC 4.1.3.39), encoded by WP_009623331.1 or WP_043316203.1 or WP_064583438.1.
- Acetaldehyde + H2O + NAD+ -> Acetate + 2 H+ + NADH in the cytosol. Aldehyde dehydrogenase (acetaldehyde, NAD) (EC 1.2.1.5), encoded by WP_009620431.1 or WP_043312733.1 or exaC or WP_043315552.1 or WP_043316531.1 or WP_064581567.1 or WP_064581662.1 or WP_064582159.1 or WP_064583313.1 or WP_064584463.1.
- 3-(3-hydroxy-phenyl)propionate + H+ + NADH + O2 -> 3-(2,3-Dihydroxyphenyl)propanoate + H2O + NAD+ in the cytosol. 3-(3-hydroxy-phenyl)propionate hydroxylase (EC 1.14.13.127), encoded by WP_064583244.1.
- 3-(2,3-Dihydroxyphenyl)propanoate + O2 -> H+ + 2-Hydroxy-6-oxonona-2,4-diene-1,9-dioate in the cytosol. 2,3-dihydroxypheylpropionate 1,2-dioxygenase (EC 1.13.11.16), encoded by WP_064583243.1.
- H2O + 2-Hydroxy-6-oxonona-2,4-diene-1,9-dioate -> H+ + 2-Oxopent-4-enoate + Succinate in the cytosol. 2-hydroxy-6-ketonona-2,4-dienedioic acid hydrolase (EC 3.7.1.14), encoded by WP_064583242.1.
- D-Ribulose 5-phosphate <-> D-Arabinose 5-phosphate in the cytosol. Arabinose-5-phosphate isomerase (EC 5.3.1.13), encoded by WP_064582084.1 or WP_064584100.1.
- N-acetylmuramate 6-phosphate + H2O -> N-Acetyl-D-glucosamine 6-phosphate + D-Lactate in the cytosol. N-acetylmuramate 6-phosphate hydrolase (EC 4.2.1.126), no gene assigned.
- N-Acetyl-D-glucosamine 6-phosphate + H2O -> Acetate + D-Glucosamine 6-phosphate in the cytosol. N-acetylglucosamine-6-phosphate deacetylase (EC 3.5.1.25), encoded by WP_064582993.1.
- Methanol + NAD+ <-> Formaldehyde + H+ + NADH in the cytosol. Alcohol dehydrogenase (methanol) (EC 1.1.1.244), encoded by WP_064582819.1.
- D-Glyceraldehyde + H+ + NADH <-> Glycerol + NAD+ in the cytosol. Alcohol dehydrogenase (glycerol) (EC 1.1.1.72), encoded by WP_009615706.1 or WP_034077549.1 or WP_058490920.1.
- ATP + Glycerol -> ADP + Glycerol 3-phosphate + H+ in the cytosol. Glycerol kinase (EC 2.7.1.30), encoded by WP_064585096.1.
- Glycerol 3-phosphate + NADP+ <-> Dihydroxyacetone phosphate + H+ + NADPH in the cytosol. Glycerol-3-phosphate dehydrogenase (NADP) (EC 1.1.1.94), encoded by WP_064583741.1.
- NAD+ + Butanol <-> Butanal + H+ + NADH in the cytosol. Alcohol dehydrogenase (butanol) (EC 1.1.1, 1.1.1.-), encoded by WP_009615706.1 or WP_064582819.1.
- Butanal + H2O + NAD+ -> Butyrate (n-C4:0) + 2 H+ + NADH in the cytosol. Aldehyde dehydrogenase (butanal, NAD), encoded by WP_064581662.1 or WP_064582159.1.
- H2O + NAD+ + Phenylacetaldehyde <-> 2 H+ + NADH + Phenylacetic acid in the cytosol. Aldehyde dehydrogenase (phenylacetaldehyde, NAD) (EC 1.2.1.5), encoded by WP_064583843.1.
- ATP + CoA + Phenylacetic acid -> AMP + Phenylacetyl-CoA + Diphosphate in the cytosol. Phenylacetate-CoA ligase (EC 6.2.1.30), encoded by WP_064583055.1.
- H+ + NADPH + O2 + Phenylacetyl-CoA -> H2O + NADP+ + Ring 1,2-epoxyphenylacetyl-CoA in the cytosol. Ring 1,2-phenylacetyl-CoA epoxidase (NADPH), no gene assigned.
- Ring 1,2-epoxyphenylacetyl-CoA <-> 2-oxepin-2(3H)-ylideneacetyl-CoA in the cytosol. Ring 1,2-epoxyphenylacetyl-CoA isomerase (oxepin-CoA forming), encoded by WP_064584423.1.
- 2-oxepin-2(3H)-ylideneacetyl-CoA + 2 H2O + NADP+ -> 3-oxo-5,6-dehydrosuberyl-CoA + 2 H+ + NADPH in the cytosol. Oxepin-CoA hydrolase/ 3-oxo-5,6-dehydrosuberyl-CoA semialdehyde dehydrogenase (NADP+), encoded by PcP3B5_RS07315.
- 3-oxo-5,6-dehydrosuberyl-CoA + CoA -> 2,3-dehydroadipyl-CoA + Acetyl-CoA in the cytosol. 3-oxo-5,6-dehydrosuberyl-CoA thiolase (EC 2.3.1.223), encoded by WP_043272052.1 and WP_064584423.1.
- 2,3-dehydroadipyl-CoA + H2O <-> (3S)-3-Hydroxyadipyl-CoA in the cytosol. 2,3-dehydroadipyl-CoA hydratase (EC 4.2.1.17), encoded by WP_009623183.1 or WP_082936859.1.
- (3S)-3-Hydroxyadipyl-CoA + NAD+ <-> H+ + NADH + 3-Oxoadipyl-CoA in the cytosol. 3-hydroxyadipyl-CoA dehydrogenase (NAD+) (EC 1.1.1.35), encoded by WP_064581533.1.
- D Arabinose <-> D-Ribulose in the cytosol. L-fucose isomerase (EC 5.3.1.3), encoded by WP_064584061.1.
- L-Arginine + H2O -> L-Citrulline + Ammonium in the cytosol. Arginine deiminase (EC 3.5.3.6), encoded by arcA.
- H2O + Cyclic diguanosine monophosphate -> H+ + 5-Phosphoguanylyl(3->5)guanosine in the cytosol. 3,5-cyclic-nucleotide phosphodiesterase, encoded by PcP3B5_RS01120 or WP_009616006.1 or PcP3B5_RS09850 or WP_064581616.1 or WP_064581783.1 or WP_064581922.1 or WP_064582185.1 or WP_064583359.1 or WP_064584292.1 or WP_064584935.1.
- D-tartrate -> H2O + Oxaloacetate in the cytosol. D(-)-tartrate dehydratase (EC 4.2.1.81), encoded by queD.
- Formyl-CoA + Oxalate <-> Formate + Oxalyl-CoA in the cytosol. Formyl-CoA Transferase (EC 2.8.3.16), encoded by WP_064584161.1.
- ATP + D-Fructose 1-phosphate -> ADP + D-Fructose 1,6-bisphosphate + H+ in the cytosol. Fructose-1-phosphate kinase (EC 2.7.1.56), encoded by WP_064582009.1.
- Hydroxypyruvate <-> 2-Hydroxy-3-oxopropanoate in the cytosol. Hydroxypyruvate isomerase (EC 5.3.1.22), encoded by WP_043317244.1 or WP_064582237.1.
- 2-Hydroxy-3-oxopropanoate + H+ + NADH <-> (R)-Glycerate + NAD+ in the cytosol. Tartronate semialdehyde reductase (EC 1.1.1.60), encoded by PcP3B5_RS20245 or WP_009620625.1.
- H+ + Hydroxypyruvate + NADH -> (R)-Glycerate + NAD+ in the cytosol. Hydroxypyruvate reductase (NADH) (EC 1.1.1.81), encoded by PcP3B5_RS21705 or WP_043271648.1 or WP_064581917.1.
- H+ + Hydroxypyruvate + NADPH -> (R)-Glycerate + NADP+ in the cytosol. Hydroxypyruvate reductase (NADPH) (EC 1.1.1.81), encoded by PcP3B5_RS21705 or WP_043271648.1.
- Myo-Inositol + NADP+ <-> H+ + NADPH + 2-Inosose in the cytosol. Ketoinositol reductase, no gene assigned.
- H2O + Lactose -> D-Galactose + D-Glucose in the cytosol. B-galactosidase (EC 3.2.1.23), encoded by WP_064585005.1.
- ATP + D-Galactose <-> ADP + Alpha-D-Galactose 1-phosphate + H+ in the cytosol. Galactokinase (EC 2.7.1.6), no gene assigned.
- Alpha-D-Galactose 1-phosphate + UDPglucose <-> D-Glucose 1-phosphate + UDPgalactose in the cytosol. UDPglucose--hexose-1-phosphate uridylyltransferase (EC 2.7.7.12), no gene assigned.
- Maltopentaose + Phosphate <-> D-Glucose 1-phosphate + Maltotetraose in the cytosol. Maltodextrin phosphorylase (maltopentaose) (EC 2.4.1.1), no gene assigned.
- Maltoheptaose + Phosphate <-> D-Glucose 1-phosphate + Maltohexaose in the cytosol. Maltodextrin phosphorylase (maltoheptaose) (EC 2.4.1.1), no gene assigned.
- Maltose + Maltohexaose -> D-Glucose + Maltoheptaose in the cytosol. Amylomaltase (maltohexaose) (EC 2.4.1.25), encoded by WP_064582919.1.
- Maltoheptaose -> Maltopentaosyltrehalose in the cytosol. Maltooligosyltrehalose synthase (maltoheptaose), encoded by WP_064582918.1.
- H2O + Maltopentaosyltrehalose -> Maltopentaose + Trehalose in the cytosol. Maltooligosyltrehalose trehalohydrolase (maltopentaosyltrehalose), encoded by WP_064582920.1.
- Maltose + Maltopentaose -> D-Glucose + Maltohexaose in the cytosol. Amylomaltase (maltopentaose) (EC 2.4.1.25), encoded by WP_064582919.1.
- Maltohexaose -> Maltotetraosyltrehalose in the cytosol. Maltooligosyltrehalose synthase (maltohexaose), encoded by WP_064582918.1.
- H2O + Maltotetraosyltrehalose -> Maltotetraose + Trehalose in the cytosol. Maltooligosyltrehalose trehalohydrolase (maltotetraosyltrehalose), encoded by WP_064582920.1.
- Maltose + Maltotetraose -> D-Glucose + Maltopentaose in the cytosol. Amylomaltase (maltotetraose) (EC 2.4.1.25), encoded by WP_064582919.1.
- Maltopentaose -> Maltotriosyltrehalose in the cytosol. Maltooligosyltrehalose synthase (maltopentaose), encoded by WP_064582918.1.
- H2O + Maltotriosyltrehalose -> Maltotriose + Trehalose in the cytosol. Maltooligosyltrehalose trehalohydrolase (maltotriosyltrehalose), encoded by WP_064582920.1.
- Maltose + Maltotriose -> D-Glucose + Maltotetraose in the cytosol. Amylomaltase (maltotriose) (EC 2.4.1.25), encoded by WP_064582919.1.
- Maltotetraose -> Maltosyltrehalose in the cytosol. Maltooligosyltrehalose synthase (maltotetraose), encoded by WP_064582918.1.
- H2O + Maltosyltrehalose -> Maltose + Trehalose in the cytosol. Maltooligosyltrehalose trehalohydrolase (maltosyltrehalose), encoded by WP_064582920.1.
- Trehalose <-> Maltose in the cytosol. Maltose trehalose isomerase (EC 5.4.99.16), encoded by WP_064582911.1.
- UDPglucose <-> UDPgalactose in the cytosol. UDPglucose 4-epimerase (EC 5.1.3.2), encoded by WP_043267506.1 or WP_058073017.1 or WP_064581864.1 or WP_064583218.1 or WP_082936681.1 or WP_082936702.1.
- H2O + Lactose -> D-Galactose + D-Glucose in the periplasm. B-galactosidase (EC 3.2.1.23), encoded by WP_064585005.1.
- H2O + L-Lactaldehyde + NAD+ -> 2 H+ + L-Lactate + NADH in the cytosol. Lactaldehyde dehydrogenase (EC 1.2.1.22), encoded by WP_034077549.1 or WP_043312733.1 or WP_043313195.1 or WP_064581662.1 or WP_064582159.1.
- H+ + L-Lactaldehyde + NADH <-> (S)-Propane-1,2-diol + NAD+ in the cytosol. Lacaldehyde reductase (S-propane-1,2-diol forming) (EC 1.1.1.77), encoded by WP_009615706.1.
- D-Malate + NAD+ -> CO2 + NADH + Pyruvate in the cytosol. Malate decarboxylating oxidoreductase (decarboxylating) (EC 1.1.1.83), encoded by WP_064582709.1.
- 2-Phosphoglycolate + H2O -> Glycolate + Phosphate in the cytosol. Phosphoglycolate phosphatase (EC 3.1.3.18), encoded by WP_009614777.1 or PcP3B5_RS03385 or PcP3B5_RS09615.
- Glycolate + Ubiquinone-8 -> Glyoxylate + Ubiquinol-8 in the cytosol. Glycolate oxidase, encoded by (WP_064584889.1 and WP_064584890.1) or (WP_058488028.1 and WP_064584889.1 and WP_064584890.1).
- Glycolate + Menaquinone 8 -> Glyoxylate + Menaquinol 8 in the cytosol. Glycolate oxidase, encoded by (WP_064584889.1 and WP_064584890.1) or (WP_058488028.1 and WP_064584889.1 and WP_064584890.1).
- 2-Demethylmenaquinone 8 + Glycolate -> 2-Demethylmenaquinol 8 + Glyoxylate in the cytosol. Glycolate oxidase, encoded by (WP_064584889.1 and WP_064584890.1) or (WP_058488028.1 and WP_064584889.1 and WP_064584890.1).
- D-Mannose 1-phosphate <-> D-Mannose 6-phosphate in the cytosol. Phosphomannomutase (EC 5.4.2.8), encoded by WP_064584877.1.
- 2-Deoxy-D-ribose 1-phosphate <-> 2-Deoxy-D-ribose 5-phosphate in the cytosol. Phosphopentomutase 2 (deoxyribose) (EC 5.4.2.7), no gene assigned.
- 2-Deoxy-D-ribose 5-phosphate -> Acetaldehyde + Glyceraldehyde 3-phosphate in the cytosol. Deoxyribose-phosphate aldolase (EC 4.1.2.4), encoded by WP_043273511.1.
- NAD+ + D-Sorbitol 6-phosphate <-> D-Fructose 6-phosphate + H+ + NADH in the cytosol. Sorbitol-6-phosphate dehydrogenase (EC 1.1.1.140), encoded by WP_064584845.1.
- 2-Oxoglutarate + O2 + Taurine -> Aminoacetaldehyde + CO2 + H+ + Sulfite + Succinate in the cytosol. Taurine dioxygenase (EC 1.14.11.17), encoded by WP_064582435.1 or WP_064584511.1.
- ATP + L-Xylulose -> ADP + H+ + L-Xylulose 5-phosphate in the cytosol. L-xylulokinase (EC 2.7.1.53), no gene assigned.
- L-Xylulose 5-phosphate -> L-Ribulose 5-phosphate in the cytosol. L-xylulose 5-phosphate 3-epimerase (EC 5.1.3.22), encoded by WP_064582979.1.
- L-Ribulose 5-phosphate <-> D-Xylulose 5-phosphate in the cytosol. L-ribulose-phosphate 4-epimerase (EC 5.1.3.4), encoded by PcP3B5_RS27885 or WP_064582979.1.
- Gamma-glutamyl-gamma-butyraldehyde + H2O + NADP+ <-> Gamma-glutamyl-gamma aminobutyric acid + 2 H+ + NADPH in the cytosol. Gamma-glutamyl-gamma aminobutyric acid dehydrogenase (EC 1.2.1.-), encoded by WP_043312733.1.
- Gamma-glutamyl-gamma aminobutyric acid + H2O -> 4-Aminobutanoate + L-Glutamate in the cytosol. Gamma-glutamyl-gamma-aminobutyric acid hydrolase (EC 3.5.1.94), encoded by WP_058488068.1.
- ATP + L-Glutamate + Putrescine -> ADP + Gamma-glutamyl-putrescine + H+ + Phosphate in the cytosol. Gamma glutamyl putrescine synthase (EC 6.3.1.11), encoded by WP_064584838.1.
- Gamma-glutamyl-putrescine + H2O + O2 -> Gamma-glutamyl-gamma-butyraldehyde + Hydrogen peroxide + Ammonium in the cytosol. Gamma glutamyl putrescine oxidase, encoded by WP_009616995.1.
- H2O + Alpha,alpha'-Trehalose 6-phosphate -> D-Glucose 6-phosphate + D-Glucose in the cytosol. Trehalose-6-phosphate hydrolase (EC 3.2.1.93), encoded by WP_099049049.1.
- D-Glucose 6-phosphate + UDPglucose -> H+ + Alpha,alpha'-Trehalose 6-phosphate + UDP in the cytosol. Alpha,alpha-trehalose-phosphate synthase (UDP-forming) (EC 2.4.1.15), encoded by otsA.
- H2O + Alpha,alpha'-Trehalose 6-phosphate -> Phosphate + Trehalose in the cytosol. Trehalose-phosphatase (EC 3.1.3.12), encoded by otsA or otsB or WP_064584332.1.

Subsystem: Alternate Carbon Metabolism